Biosynthesis of unsaturated fatty acids in Photorhabdus luminescens subsp. laumondii (strain TT01)
Subsystem of Path2Models BMID000000141690, a genome-scale metabolic model of Photorhabdus luminescens subsp. laumondii (strain TT01). It holds 12 reactions and 17 genes.
The model assigns no subsystems; reactions are grouped by the KEGG pathway of their KEGG reaction, so a group may be only a fragment of its pathway. Arrows are two-way because the pipeline did not curate directions.

- H(+) + NADH(2-) + (2E)-Octadecenoyl-[acp] <=> Octadecanoyl-[acyl-carrier protein] + NAD(+) in the intracellular. R07765 (EC 1.3.1.93), encoded by plu2592. KEGG R07765.
- H2O + (2E)-Octadecenoyl-[acp] <=> 3-Hydroxyoctadecanoyl-[acp] in the intracellular. R07764 (EC 4.2.1.134), encoded by plu0683. KEGG R07764.
- H(+) + 3-Oxostearoyl-[acp] + NADPH <=> 3-Hydroxyoctadecanoyl-[acp] + NADP(+) in the intracellular. R07763 (EC 1.1.1.100), encoded by plu1541 or plu2833 or plu4678. KEGG R07763.
- H(+) + 3-oxooctadecanoyl-CoA(4-) + NADPH <=> 3-hydroxyoctadecanoyl-CoA(4-) + NADP(+) in the intracellular. R07759 (EC 1.1.1.-, 1.1.1.211, 1.1.1.330), encoded by plu1541 or plu2833 or plu4678. KEGG R07759.
- CO(2) + 3-Oxostearoyl-[acp] + holo-[acyl-carrier protein] <=> carboxyacetyl-[acyl-carrier protein] + palmitoyl-[acyl-carrier protein] in the intracellular. R07762 (EC 2.3.1.179, 2.3.1.199, 2.3.1.41), encoded by plu2217 or plu2831 or plu4676 or plu3184. KEGG R07762.
- FAD + (6Z,9Z,12Z,15Z,18Z)-Tetracosapentaenoyl-CoA <=> FADH2 + (2E,6Z,9Z,12Z,15Z,18Z)-Tetracosahexa-2,6,9,12,15,18-enoyl-CoA in the intracellular. R07950 (EC 1.3.3.6), encoded by plu2336. KEGG R07950.
- H2O + (2E,6Z,9Z,12Z,15Z,18Z)-Tetracosahexa-2,6,9,12,15,18-enoyl-CoA <=> (6Z,9Z,12Z,15Z,18Z)-3-Hydroxytetracosapenta-6,9,12,15,18-enoyl-CoA in the intracellular. R07951 (EC 4.2.1.-), encoded by plu3200 or plu4402. KEGG R07951.
- H2O + palmitoyl-CoA <=> H(+) + palmitate + CoA in the intracellular. Palmitoyl-CoA hydrolase (EC 3.1.2.2, 3.1.2.22), encoded by plu2484 or plu3855 or plu3818 or plu2134 or plu3671. KEGG R01274.
- H2O + stearoyl-CoA(4-) <=> H(+) + CoA + stearate in the intracellular. Stearoyl-CoA hydrolase (EC 3.1.2.2, 3.1.2.20), encoded by plu3855 or plu3818. KEGG R08174.
- H2O + oleoyl-CoA(4-) <=> H(+) + CoA + oleate in the intracellular. Oleoyl-CoA hydrolase (EC 3.1.2.-, 3.1.2.2, 3.1.2.20), encoded by plu3855 or plu3818. KEGG R08176.
- FAD + (6Z,9Z,12Z,15Z,18Z,21Z)-Tetracosahexaenoyl-CoA <=> FADH2 + (2E,6Z,9Z,12Z,15Z,18Z,21Z)-Tetracosahepta-2,6,9,12,15,18,21-enoyl- CoA in the intracellular. R07934 (EC 1.3.3.6), encoded by plu2336. KEGG R07934.
- H2O + (2E,6Z,9Z,12Z,15Z,18Z,21Z)-Tetracosahepta-2,6,9,12,15,18,21-enoyl- CoA <=> (6Z,9Z,12Z,15Z,18Z,21Z)-3-Hydroxytetracosahexa-6,9,12,15,18,21- enoyl-CoA in the intracellular. R07935 (EC 4.2.1.-, 4.2.1.74), encoded by plu3200 or plu4402. KEGG R07935.

Genes: plu2592, plu0683, plu2217, plu2831, plu4676, plu3184, plu1541, plu2833, plu4678, plu3200, plu4402, plu2336, plu2484, plu3855, plu3818, plu2134, plu3671